Pathway: Quorum sensing - Streptomyces cyaneochromogenes
KEGG pathway scya02024
Organism: Streptomyces cyaneochromogenes (Prokaryotes > Bacteria > Actinomycetota > Streptomyces)
Genes are placed on KEGG's reference pathway by orthology. The organism may not use every step.
Class: Cellular Processes > Cellular community - prokaryotes

## Genes
  EJ357_12015: anthranilate synthase component I [K01657; EC 4.1.3.27]
  EJ357_12410: 3-deoxy-7-phosphoheptulonate synthase class II [K01626; EC 2.5.1.54]
  EJ357_12420: phenazine-specific anthranilate synthase component I [K13063; EC 2.6.1.86]
  EJ357_34520: response regulator [K07667]
  EJ357_26015: glutamate decarboxylase [K01580; EC 4.1.1.15]
  EJ357_08075: extracellular solute-binding protein [K02055]
  EJ357_45705: ABC transporter substrate-binding protein [K02055]
  EJ357_08065: ABC transporter permease subunit [K02053]
  EJ357_45715: ABC transporter permease [K02053]
  EJ357_45720: ABC transporter permease [K02053]
  EJ357_08070: ABC transporter permease subunit [K02054]
  EJ357_08060: ABC transporter ATP-binding protein [K02052]
  EJ357_01825: branched-chain amino acid ABC transporter substrate-binding protein [K01999]
  EJ357_11740: branched-chain amino acid ABC transporter substrate-binding protein [K01999]
  EJ357_20135: hypothetical protein [K01999]
  EJ357_40980: amino acid ABC transporter substrate-binding protein [K01999]
  EJ357_46580: amino acid ABC transporter substrate-binding protein [K01999]
  EJ357_01835: branched-chain amino acid ABC transporter permease [K01997]
  EJ357_11745: branched-chain amino acid ABC transporter permease [K01997]
  EJ357_40975: branched-chain amino acid ABC transporter permease [K01997]
  EJ357_46560: branched-chain amino acid ABC transporter permease [K01997]
  EJ357_01830: branched-chain amino acid ABC transporter permease [K01998]
  EJ357_11750: branched-chain amino acid ABC transporter permease [K01998]
  EJ357_46565: branched-chain amino acid ABC transporter permease [K01998]
  EJ357_01845: ABC transporter ATP-binding protein [K01995]
  EJ357_11755: ABC transporter ATP-binding protein [K01995]
  EJ357_40960: ABC transporter ATP-binding protein [K01995]
  EJ357_46570: ABC transporter ATP-binding protein [K01995]
  EJ357_01840: ABC transporter ATP-binding protein [K01996]
  EJ357_10005: ATP-binding cassette domain-containing protein [K01996]
  EJ357_11760: ABC transporter ATP-binding protein [K01996]
  EJ357_40955: ABC transporter ATP-binding protein [K01996]
  EJ357_46575: ABC transporter ATP-binding protein [K01996]
  EJ357_05395: polysaccharide lyase family 1 protein [K01728; EC 4.2.2.2]
  EJ357_10840: pectate lyase [K01728; EC 4.2.2.2]
  EJ357_14740: M4 family peptidase [K20273]
  EJ357_06470: hydrolase [K20276]
  EJ357_09575: long-chain fatty acid--CoA ligase [K01897; EC 6.2.1.3]
  EJ357_12500: long-chain fatty acid--CoA ligase [K01897; EC 6.2.1.3]
  EJ357_15365: long-chain fatty acid--CoA ligase [K01897; EC 6.2.1.3]
  EJ357_16415: long-chain fatty acid--CoA ligase [K01897; EC 6.2.1.3]
  EJ357_24795: long-chain fatty acid--CoA ligase [K01897; EC 6.2.1.3]
  EJ357_26950: long-chain fatty acid--CoA ligase [K01897; EC 6.2.1.3]
  EJ357_39210: long-chain fatty acid--CoA ligase [K01897; EC 6.2.1.3]
  EJ357_40100: long-chain fatty acid--CoA ligase [K01897; EC 6.2.1.3]
  EJ357_42430: acyl-CoA synthetase [K01897; EC 6.2.1.3]
  EJ357_44045: acyl-CoA synthetase [K01897; EC 6.2.1.3]
  EJ357_44795: long-chain fatty acid--CoA ligase [K01897; EC 6.2.1.3]
  EJ357_25680: Crp/Fnr family transcriptional regulator [K10914]
  EJ357_42890: beta-mannosidase [K01218; EC 3.2.1.78]
  EJ357_21675: GTP cyclohydrolase II [K01497; EC 3.5.4.25]
  ribA (EJ357_39655): GTP cyclohydrolase II [K01497; EC 3.5.4.25]
  EJ357_30230: ABC transporter substrate-binding protein [K15580]
  EJ357_30235: ABC transporter permease [K15581]
  EJ357_30240: ABC transporter permease [K15582]
  EJ357_30245: ABC transporter ATP-binding protein [K15583]
  EJ357_30250: dipeptide ABC transporter ATP-binding protein [K10823]
  EJ357_07350: peptide-binding protein [K02035]
  EJ357_09220: ABC transporter substrate-binding protein [K02035]
  EJ357_09225: peptide-binding protein [K02035]
  EJ357_24580: ABC transporter substrate-binding protein [K02035]
  EJ357_28680: peptide-binding protein [K02035]
  EJ357_30130: ABC transporter family substrate-binding protein [K02035]
  EJ357_30175: ABC transporter substrate-binding protein [K02035]
  EJ357_30215: ABC transporter substrate-binding protein [K02035]
  EJ357_30515: ABC transporter substrate-binding protein [K02035]
  EJ357_32265: ABC transporter substrate-binding protein [K02035]
  EJ357_32500: ABC transporter substrate-binding protein [K02035]
  EJ357_36000: ABC transporter substrate-binding protein [K02035]
  EJ357_39600: ABC transporter substrate-binding protein [K02035]
  EJ357_45890: ABC transporter substrate-binding protein [K02035]
  EJ357_15095: ABC transporter permease [K02033]
  EJ357_30180: ABC transporter permease [K02033]
  EJ357_30210: ABC transporter permease [K02033]
  EJ357_30525: ABC transporter permease [K02033]
  EJ357_32270: ABC transporter permease [K02033]
  EJ357_32495: ABC transporter permease subunit [K02033]
  EJ357_36005: ABC transporter permease [K02033]
  EJ357_39605: ABC transporter permease subunit [K02033]
  EJ357_45895: ABC transporter permease subunit [K02033]
  EJ357_15100: dipeptide/oligopeptide/nickel ABC transporter permease/ATP-binding protein [K02031]
  EJ357_30170: ABC transporter permease [K02034]
  EJ357_30205: ABC transporter permease [K02034]
  EJ357_30520: ABC transporter permease [K02034]
  EJ357_32260: ABC transporter permease [K02034]
  EJ357_36010: ABC transporter permease [K02034]
  EJ357_30185: ABC transporter ATP-binding protein [K02031]
  EJ357_30200: ABC transporter ATP-binding protein [K02031]
  EJ357_30530: ABC transporter ATP-binding protein [K02031]
  EJ357_32275: ABC transporter ATP-binding protein [K02031]
  EJ357_32490: ABC transporter ATP-binding protein [K02031]
  EJ357_36015: ABC transporter ATP-binding protein [K02031]
  EJ357_15105: ABC transporter ATP-binding protein [K02032]
  EJ357_30190: dipeptide ABC transporter ATP-binding protein [K02032]
  EJ357_32280: dipeptide ABC transporter ATP-binding protein [K02032]
  EJ357_17195: YidC/Oxa1 family membrane protein insertase [K03217]
  yidC (EJ357_23260): membrane protein insertase YidC [K03217]
  EJ357_36155: protease [K14645; EC 3.4.21.-]
  secD (EJ357_24370): protein translocase subunit SecD [K12257]
  secE (EJ357_27535): preprotein translocase subunit SecE [K03073]
  secG (EJ357_11260): preprotein translocase subunit SecG [K03075]
  secY (EJ357_27795): preprotein translocase subunit SecY [K03076]
  yajC (EJ357_08360): preprotein translocase subunit YajC [K03210]
  secA (EJ357_18080): preprotein translocase subunit SecA [K03070; EC 7.4.2.8]
  ftsY (EJ357_32965): signal recognition particle-docking protein FtsY [K03110]
  EJ357_32995: signal recognition particle protein [K03106; EC 3.6.5.4]
  EJ357_40140: phospholipase C, phosphocholine-specific [K01114; EC 3.1.4.3]
